Phenylacetate degradation in Monoglobus pectinilyticus

Class: Aromatic compound metabolism. Proteins placed by automatic annotation (unreviewed entries).

Member: phenylacetate--CoA ligase (EC 6.2.1.30). Genes: B9O19_00369 (A0A2K9NZU4), B9O19_01157 (A0A2K9P3U4)
  2-phenylacetate + ATP + CoA = phenylacetyl-CoA + AMP + diphosphate [RHEA:20956]
